One subsystem of EMBL GEMs Gemmata obscuriglobus UQM 2246, a genome-scale metabolic model of Gemmata obscuriglobus UQM 2246: 14 reactions and 4 genes.
The model file names no subsystems; reactions are grouped by the subsystem or pathway that their identifiers have in BiGG, VMH, KEGG or MetaCyc, so a group may be only a fragment of its pathway.

reaction | equation | compartment | EC | gene rule | PMID
1,4-alpha-D-glucan transport via diffusion (extracellular to periplasm) irreversible | 1,4-alpha-D-glucan [extracellular space] → 1,4-alpha-D-glucan [periplasm] | several | 2.4.1.161 | - | -
Ketogluconate transport via diffusion  extracellular to periplasm | 2-Dehydro-D-gluconate [extracellular space] ⇌ 2-Dehydro-D-gluconate [periplasm] | several | - | - | -
Benzaldehyde transport via diffusion (Extra-organism to periplasm) | Benzaldehyde [periplasm] ⇌ Benzaldehyde [extracellular space] | several | - | - | -
Catechol transport via diffusion  extracellular to periplasm | Catechol [extracellular space] ⇌ Catechol [periplasm] | several | - | - | -
Fatty acid (dodecanoate) transport via facilitated irreversible diffusion (extracellular to periplasm) | Dodecanoate (n-C12:0) [extracellular space] → Dodecanoate (n-C12:0) [periplasm] | several | - | - | -
4-hydroxyphenylacetate transport via diffusion (extracellular to periplasm) | 4-Hydroxyphenylacetate [extracellular space] ⇌ 4-Hydroxyphenylacetate [periplasm] | several | - | WP_010036418.1 | -
KDO(2)-lipid IV A transport via vector (periplasm to extracellular) | KDO(2)-lipid IV(A) [periplasm] → KDO(2)-lipid IV(A) [extracellular space] | several | - | - | -
Octadecanoate transport via facilitated irreversible diffusion (extracellular to periplasm) | Octadecanoate (n-C18:0) [extracellular space] → Octadecanoate (n-C18:0) [periplasm] | several | - | - | -
Protoheme transport irreversible out via diffusion (periplasm to extracellular) | Protoheme [periplasm] → Protoheme [extracellular space] | several | - | - | -
Salmochelin S4 Fe III transport via ton system extracellular | H+ [periplasm] + Salmochelin-S4-Fe-III [extracellular space] → H+ [cytosol] + Salmochelin-S4-Fe-III [periplasm] | several | - | - | -
Novobiocin transport via diffusion (extracellular to periplasm) | Novobiocin [extracellular space] ⇌ Novobiocin [periplasm] | several | - | none (spontaneous) | -
Novobiocin transport via TolC system | H+ [periplasm] + Novobiocin [periplasm] → H+ [cytosol] + Novobiocin [extracellular space] | several | - | WP_010038538.1 and WP_010043471.1 and WP_081471877.1 | -
Rifampin transport via diffusion (extracellular to periplasm) | Rifampin [extracellular space] ⇌ Rifampin [periplasm] | several | - | none (spontaneous) | -
Rifampin transport via TolC system | H+ [periplasm] + Rifampin [periplasm] → H+ [cytosol] + Rifampin [extracellular space] | several | - | WP_010038538.1 and WP_010043471.1 and WP_081471877.1 | -

Genes: WP_010036418.1, WP_010038538.1, WP_010043471.1, WP_081471877.1

Subsystem: Transport, Outer Membrane